# Protein translocation > nucleus > nucleocytoplasmic transport > cargo receptor activities > import karyopherin (IMB3)

Organism: Glycine max
Source: MapMan bin assignment (PLAZA 5.0)

Genes assigned to this bin (7):
LOC102660346, LOC100787600, LOC100797431, LOC100805849, LOC100780183, Glyma.18G178100, Glyma.04G122150

Identifier: 23.5.1.2.4
Parent bin: Protein translocation > nucleus > nucleocytoplasmic transport > cargo receptor activities
